Organism: Drosophila melanogaster

Inferred computationally, by protein orthology, from the curated human pathway; names of forms and residue numbers follow that pathway's proteins.

Steps in order:

Reaction 1: OTULIN,USP5 cleaves UBC yielding ubiquitin
Reaction: RpS27A(1-685) → RpS27A(381-456) + RpS27A(609-684) + RpS27A(457-532) + UBI-P63E 11 (RpS27A) + RpS27A(229-304) + RpS27A(153-228) + RpS27A(533-608) + RpS27A(77-152) + RpS27A(305-380)
Location: cytosol
Catalyst: USP5, cysteine-type deubiquitinase activity (EC 3.4.19.12)
References, PMID: 26235645, 7851534
Followed by: step 5

Reaction 2: OTULIN,USP5 cleaves UBB yielding ubiquitin
Reaction: Ubi-p63E(1-229) → UBI-P63E 2 + UBI-P63E 1 + UBI-P63E 3
Location: cytosol
Catalyst: USP5, cysteine-type deubiquitinase activity (EC 3.4.19.12)
References, PMID: 26235645, 7851534
Followed by: step 5

Reaction 3: UCHL3,USP7,USP9X cleaves RPS27A yielding ubiquitin
Reaction: RpL40(1-156) → UBI-P63E 12 (RpL40) + RpL40(77-156)
Location: cytosol
Catalyst: UCHL3,USP7,USP9X, cysteine-type deubiquitinase activity (EC 3.4.19.12)
Where:
  UCHL3,USP7,USP9X = any of Uch(1-230), USP7, faf
References, PMID: 26235645, 9521656
Followed by: step 5

Reaction 4: UCHL3,USP7,USP9X cleaves UBA52 yielding ubiquitin
Reaction: Ubi-p5E(1-128) → Ubi-p5E(77-128) + Ubi-p5E(1-76)
Location: cytosol
Catalyst: UCHL3,USP7,USP9X, cysteine-type deubiquitinase activity (EC 3.4.19.12)
References, PMID: 26235645, 9521656
Followed by: step 5

Reaction 5: UBA1 adenylates ubiquitin in the cytosol
Reaction: ATP + UBA1 + ubiquitin → PPi + UBA1:ubiquitin adenylate
Location: cytosol
Catalyst: UBA1, ubiquitin activating enzyme activity (active unit: UBA1) (EC 6.2.1.45)
Where:
  ubiquitin = any of UBI-P63E 12 (RpL40), Ubi-p5E(1-76), UBI-P63E 1, UBI-P63E 2, UBI-P63E 3, UBI-P63E 11 (RpS27A), RpS27A(77-152)
  UBA1:ubiquitin adenylate = complex of ubiquitin adenylate, UBA1
  ubiquitin adenylate = any of phospho-Ubi-p63E, phospho-RpS27A, phospho-Ubi-p5E, phospho-RpL40
  phospho-Ubi-p63E: with glycyl phospho-5'-adenosine at 152
  phospho-RpS27A: with glycyl phospho-5'-adenosine at 152
  phospho-Ubi-p5E: with glycyl phospho-5'-adenosine at 76
  phospho-RpL40: with glycyl phospho-5'-adenosine at 76
References, PMID: 6277905, 6305978, 18353650, 17597759
Followed by: step 6

Reaction 6: UBA1 conjugates ubiquitin to UBA1 in the cytosol
Reaction: UBA1:ubiquitin adenylate → Ub-Cys632-UBA1 + AMP
Location: cytosol
Catalyst: UBA1:ubiquitin adenylate, ubiquitin activating enzyme activity (active unit: UBA1) (EC 6.2.1.45)
Where:
  Ub-Cys632-UBA1 = complex of UBA1, ubiquitin
References, PMID: 6277905, 6305978, 18353650, 17580310, 17597759
Followed by: step 7

Reaction 7: Ub-Cys632-UBA1 adenylates ubiquitin in the cytosol
Reaction: ATP + Ub-Cys632-UBA1 + ubiquitin → Ub-Cys632-UBA1:ubiquitin adenylate + PPi
Location: cytosol
Catalyst: Ub-Cys632-UBA1, ubiquitin activating enzyme activity (EC 6.2.1.45)
Where:
  Ub-Cys632-UBA1:ubiquitin adenylate = complex of Ub-Cys632-UBA1, ubiquitin adenylate
References, PMID: 6277905, 6305978, 18353650, 17597759
Followed by: step 8

Reaction 8: UBA1 conjugates ubiquitin to cytosolic E2 enzymes
Reaction: Ub-Cys632-UBA1:ubiquitin adenylate + E2 ubiquitin conjugating enzyme (UBA1 substrate) → Ub:E2 (UBA1 substrate) + UBA1:ubiquitin adenylate
Location: cytosol
Where:
  E2 ubiquitin conjugating enzyme (UBA1 substrate) = any of CDC34 (CG7656), vih, eff, Homologues of UBE2E3, UBE2G1 (CG40045), Ubc7, UbcE2H, Ubc4, Ubc10(1-154), UBE2Q2 (CG2924), UBE2S (CG8188)
  Homologues of UBE2E3 = any of Ubc2(2-207), UBE2E3 (CG5440), UBE2E3 (CG2574)
  Ub:E2 (UBA1 substrate) = complex of Ub-conjugated E2 enzyme (UBA1 substrate), ubiquitin
  Ub-conjugated E2 enzyme (UBA1 substrate) = any of Dmel\CG7656, Ub-C114-UBE2C (vih), Ub-C85-UBE2D1 (eff), Homologues of Ub-C145-UBE2E3, BcDNA:RE63412 (CG40045), Ub-C89-UBE2G2 (Ubc7), Ub-C87-UBE2H (UbcE2H), Ub-C92-UBE2K (Ubc4), Ub-C86-UBE2L3 (Ubc10), Dmel\CG2924, Ub-C95-UBE2S (CG8188)
  Dmel\CG7656: with S-(glycyl)-L-cysteine (Cys-Gly) at 93
  Ub-C114-UBE2C (vih): with S-(glycyl)-L-cysteine (Cys-Gly) at 114
  Ub-C85-UBE2D1 (eff): with S-(glycyl)-L-cysteine (Cys-Gly) at 85
  Homologues of Ub-C145-UBE2E3 = any of Ub-C145-UBE2E3 (Ubc2)(1-207), Dmel\CG5440(1-207), Dmel\CG2574(1-207)
  Ub-C145-UBE2E3 (Ubc2)(1-207): with S-(glycyl)-L-cysteine (Cys-Gly) at 145
  Dmel\CG5440(1-207): with S-(glycyl)-L-cysteine (Cys-Gly) at 145
  Dmel\CG2574(1-207): with S-(glycyl)-L-cysteine (Cys-Gly) at 145
  BcDNA:RE63412 (CG40045): with S-(glycyl)-L-cysteine (Cys-Gly) at 90
  Ub-C89-UBE2G2 (Ubc7): with S-(glycyl)-L-cysteine (Cys-Gly) at 89
  Ub-C87-UBE2H (UbcE2H): with S-(glycyl)-L-cysteine (Cys-Gly) at 87
  Ub-C92-UBE2K (Ubc4): with S-(glycyl)-L-cysteine (Cys-Gly) at 92
  Ub-C86-UBE2L3 (Ubc10): with S-(glycyl)-L-cysteine (Cys-Gly) at 86
  Dmel\CG2924: with S-(glycyl)-L-cysteine (Cys-Gly) at 304
  Ub-C95-UBE2S (CG8188): with S-(glycyl)-L-cysteine (Cys-Gly) at 95
References, PMID: 16142244, 6305978, 17597759

Reaction 9: UBA1 adenylates ubiquitin in the nucleoplasm
Reaction: Ubiquitin + UBA1 + ATP → UBA1:ubiquitin adenylate + PPi
Location: nucleoplasm
Where:
  Ubiquitin = any of RpL40(1-76), Ubi-p5E(1-76), UBI-P63E 1, UBI-P63E 2, UBI-P63E 3, UBI-P63E 11 (RpS27A), RpS27A(77-152)
References, PMID: 6277905, 6305978, 18353650, 17597759, 8010951
Followed by: step 10

Reaction 10: UBA1 conjugates ubiquitin to UBA1 in the nucleus
Reaction: UBA1:ubiquitin adenylate → AMP + Ub-Cys632-UBA1
Location: nucleoplasm
References, PMID: 6277905, 6305978, 18353650, 17597759, 8010951
Followed by: step 11

Reaction 11: Ub-Cys632-UBA1 adenylates ubiquitin in the nucleus
Reaction: Ubiquitin + ATP + Ub-Cys632-UBA1 → Ub-Cys632-UBA1:ubiquitin adenylate + PPi
Location: nucleoplasm
References, PMID: 6277905, 6305978, 18353650, 17597759, 8010951
Followed by: step 12

Reaction 12: UBA1 conjugates ubiquitin to nuclear E2 enzymes
Reaction: Ub-Cys632-UBA1:ubiquitin adenylate + E2 ubiquitin conjugating enzyme (UBA1 substrate) → UBA1:ubiquitin adenylate + Ub:E2 (UBA1 substrate)
Location: nucleoplasm
References, PMID: 16142244, 6305978, 18353650, 17597759, 8010951

Genes (24): CG2574, CG2924, CG40045, CG5440, CG7220, CG7656, CG8188, RpL40, RpS27A, Uba1, Ubc10, Ubc2, Ubc4, Ubc6, Ubc7, UbcE2H, Ubi-p5E, Ubi-p63E, Uch, Usp5, Usp7, eff, faf, vih

Name of the pathway: Synthesis of active ubiquitin: roles of E1 and E2 enzymes
Reactome R-DME-8866652; GO: protein ubiquitination (GO:0016567)

Parent pathway: Protein ubiquitination

References, PMID: 26235645, 6277905, 24457024, 19940261, 6305978, 17597759, 27002219